AGORA2 Paeniclostridium sordellii W10: genome-scale metabolic model of Paeniclostridium sordellii W10 (version 2.01)
AGORA2 reconstructs the metabolism of human-associated microbes: drafts from KBase/ModelSEED refined with the DEMETER pipeline (Heinken et al. 2023, PMID 36658342).

The model has 1088 reactions, 1007 metabolites and 689 genes. Metabolites by compartment: cytoplasm 866, extracellular 141.
Reactions are grouped by the subsystem they have in other AGORA2 strains.

Subsystems (reactions, genes):
- Glycerophospholipid metabolism: 151, 22
- Exchange/demand reaction: 151, 110
- Transport, extracellular: 150, 130
- Fatty acid synthesis: 81, 8
- Cell wall biosynthesis: 46, 24
- Nucleotide interconversion: 45, 33
- Glycolysis/gluconeogenesis: 29, 27
- Vitamin B12 metabolism: 23, 12
- Folate metabolism: 23, 17
- Pyrimidine synthesis: 22, 16
- Pyruvate metabolism: 18, 21
- Peptide metabolism: 18, 7
- Valine, leucine, and isoleucine metabolism: 17, 3
- Arginine and proline metabolism: 16, 32
- Aminosugar metabolism: 15, 18
- Terpenoid backbone biosynthesis: 15, 11
- Pentose phosphate pathway: 13, 14
- Citric acid cycle: 12, 11
- Methionine and cysteine metabolism: 12, 14
- Phenylalanine metabolism: 12, 9
- Pyrimidine catabolism: 12, 12
- Purine synthesis: 11, 9
- Ubiquinone and other terpenoid-quinone biosynthesis: 11, 1
- Glycine, serine, alanine, and threonine metabolism: 11, 11
- Purine catabolism: 9, 11
- CoA synthesis: 9, 7
- Vitamin B2 metabolism: 9, 8
- Propanoate metabolism: 9, 6
- NAD metabolism: 9, 10
- Glutamate metabolism: 8, 13
- Butanoate metabolism: 7, 5
- Glyoxylate and dicarboxylate metabolism: 7, 5
- Thiamine metabolism: 7, 10
- Alanine and aspartate metabolism: 6, 13
- Respiration: 6, 9
- Galactose metabolism: 6, 9
- Histidine metabolism: 6, 6
- Biotin metabolism: 5, 7
- Heme synthesis: 5, 5
- Lysine metabolism: 5, 6
- Vitamin B6 metabolism: 5, 3
- Fructose and mannose metabolism: 5, 5
- Nucleotide salvage pathway: 4, 5
- Urea cycle: 4, 3
- Cholesterol metabolism: 4, 5
- Starch and sucrose metabolism: 4, 5
- Beta-alanine metabolism: 3, 1
- Plant polysaccharide degradation: 3, 1
- Tyrosine metabolism: 2, 11
- Tryptophan metabolism: 2, 1
- Fatty acid oxidation: 2, 3
- Glutathione metabolism: 2, 7
- Sulfur metabolism: 2, 4
- Nucleotide sugar metabolism: 2, 2
- tRNA Charging: 2, 2
- ROS detoxification: 2, 5
- Benzoate degradation: 1, 0
- Pentose and glucuronate interconversions: 1, 2
- Tetrahydrobiopterin metabolism: 1, 1
- Miscellaneous: 1, 1
- Naphthalene degradation: 1, 1
- Unassigned: 1, 3
- Oxidative phosphorylation: 1, 1
- Lipoate metabolism: 1, 1
- Biosynthesis of siderophore group nonribosomal peptides: 1, 1
- Selenoamino acid metabolism: 1, 1
- Lipopolysaccharide biosynthesis: 1, 1
- Others: 1, 1
- Reactions with no subsystem: 1, 0